MapMan bin: RNA processing > RNA modification > tRNA methylation > TRM7-TRM732/TRM734 tRNA cytidine/guanosine-methyltransferase complex > component TRM734
Species: Arabidopsis thaliana
Database: MapMan bin assignment (PLAZA 5.0)
Identifier: 16.5.7.2.3
Parent bin: RNA processing > RNA modification > tRNA methylation > TRM7-TRM732/TRM734 tRNA cytidine/guanosine-methyltransferase complex

Genes assigned to this bin (1):
- AT4G01860 (Transducin family protein / WD-40 repeat family protein)
